UDP-alpha-D-glucuronate biosynthesis in Phytopseudomonas punonensis

Class: Nucleotide-sugar biosynthesis. Proteins placed by automatic annotation (unreviewed entries).

Sub-pathway: UDP-alpha-D-glucuronate from UDP-alpha-D-glucose
Step 1 of 1: UDP-glucose 6-dehydrogenase (EC 1.1.1.22). Genes: SAMN05216288_3191 (A0A1M7GHJ6)
  UDP-alpha-D-glucose + 2 NAD(+) + H2O = UDP-alpha-D-glucuronate + 2 NADH + 3 H(+) [RHEA:23596]
